Lysine metabolism in Aquincola tertiaricarbonis MIMtkpLc11
Subsystem of EMBL GEMs Aquincola tertiaricarbonis MIMtkpLc11, a genome-scale metabolic model of Aquincola tertiaricarbonis MIMtkpLc11. It holds 17 reactions and 9 genes.
The model file names no subsystems; reactions are grouped by the subsystem or pathway that their identifiers have in BiGG, VMH, KEGG or MetaCyc, so a group may be only a fragment of its pathway.

1. Lysine oxygenase (LYSMO), EC 1.13.12.2
   L-Lysine + O2 -> CO2 + H+ + H2O + 5-Aminopentanamide  (cytosol)

2. APENTAMAH, EC 3.5.1.30
   H2O + 5-Aminopentanamide -> 5-Aminopentanoate + Ammonia  (cytosol)

3. 5-aminopentanoate:2-oxoglutarate aminotransferase (APTNAT), EC 2.6.1.48
   2-Oxoglutarate + 5-Aminopentanoate <-> L-Glutamate + 5-Oxopentanoate  (cytosol)
   Genes: WP_046111747.1

4. 2 aminoadipate transaminase (AATA), EC 2.6.1.39
   L-Glutamate + 2 Oxoadipate <-> 2-Oxoglutarate + L 2 Aminoadipate  (cytosol)

5. D Lysine2 oxoglutarate aminotransferase (DLYSOXGAT)
   2-Oxoglutarate + D-Lysine <-> D-Glutamate + 6-Amino-2-oxohexanoate  (cytosol)
   Genes: WP_046113079.1

6. PPD2CSPp spontaneous cyclization reaction (AOXHEXCYCL)
   6-Amino-2-oxohexanoate <-> H2O + Delta1-Piperideine-2-carboxylate  (cytosol)

7. L PipecolateNADP 2 oxidoreductase (1PPDCRc), EC 1.5.1.21
   H+ + NADPH + Delta1-Piperideine-2-carboxylate -> NADP+ + L-Pipecolate  (cytosol)
   Genes: WP_046113776.1

8. L Pipecolateoxygen 1 6 oxidoreductase (LPCOXc), EC 1.5.3.7
   O2 + L-Pipecolate -> H+ + Hydrogen peroxide + 2,3,4,5-Tetrahydropyridine-2-carboxylate  (cytosol)
   Genes: WP_046114356.1

9. AAPSAS (AADSACYCL), EC 1.2.1.31, 1.4.1.18
   H+ + H2O + 2,3,4,5-Tetrahydropyridine-2-carboxylate <-> L 2 Aminoadipate 6 semialdehyde  (cytosol)

10. L-aminoadipate-semialdehyde dehydrogenase (NADH) (AASAD3), EC 1.2.1.31
   H2O + NAD+ + L 2 Aminoadipate 6 semialdehyde -> 2 H+ + NADH + L 2 Aminoadipate  (cytosol)

11. D Lysinepyruvate aminotransferase (DLYSPYRAT)
   Pyruvate + D-Lysine <-> D-Alanine + 6-Amino-2-oxohexanoate  (cytosol)
   Genes: WP_046113079.1

12. Glutarate-semialdehyde:NAD+ oxidoreductase (OXPTNDH), EC 1.2.1.20
   H2O + NAD+ + 5-Oxopentanoate -> 2 H+ + NADH + Glutarate  (cytosol)
   Genes: WP_046111744.1 or WP_046114872.1

13. Glutaryl-CoA synthetase (GLCOAS), EC 6.2.1.6
   ATP + CoA + Glutarate -> ADP + Phosphate + Glutaryl-CoA  (cytosol)

14. Glutaryl-CoA dehydrogenase (citosol) (GLUTCOADHc), EC 1.3.99.7
   FAD + H+ + Glutaryl-CoA -> Crotonoyl-CoA + CO2 + FADH2  (cytosol)
   Genes: WP_046114422.1

15. Lysine racemase (LYSRC), EC 5.1.1.9
   L-Lysine <-> D-Lysine  (cytosol)

16. 2 Oxoadipatelipoamde 2 oxidoreductase decarboxylating and acceptor succinylating (OXOADLR), EC 1.2.4.2
   H+ + 2 Oxoadipate + Lipoamide -> CO2 + S-Glutaryldihydrolipoamide  (cytosol)
   Genes: WP_046111474.1

17. Glutaryl CoAdihydrolipoamide S succinyltransferase (GLCOASYNT), EC 2.3.1.61
   CoA + S-Glutaryldihydrolipoamide -> Dihydrolipoamide + Glutaryl-CoA  (cytosol)
   Genes: WP_046111475.1

Genes: WP_046113776.1, WP_046111747.1, WP_046113079.1, WP_046111475.1, WP_046114422.1, WP_046114356.1, WP_046111474.1, WP_046111744.1, WP_046114872.1